Thiamine metabolism - Acidovorax temperans
KEGG pathway atem00730
Organism: Acidovorax temperans (Prokaryotes > Bacteria > Betaproteobacteria > Acidovorax)
The steps and any description are KEGG's general ones. This genome's genes are matched to them by orthology.
Class: Metabolism > Metabolism of cofactors and vitamins

[Thiamine biosynthesis, prokaryotes, AIR (+ DXP/glycine) => TMP/TPP (module M00895, partly present)]
1. Sulfur-carrier protein => Adenylyl-[sulfur-carrier protein]. Reaction R07459. No gene is listed for this step.
2. Adenylyl-[sulfur-carrier protein] => Thiocarboxy-[sulfur-carrier protein]. Reaction R07461. No gene is listed for this step.
3. New starting compound: Glycine => Iminoglycine. Glycine + Oxygen <=> Iminoglycine + Hydrogen peroxide (R07463, EC 1.4.3.19). Catalysed by glycine oxidase: thiO (PQV96_09605).
4. 1-Deoxy-D-xylulose 5-phosphate + Iminoglycine + Thiocarboxy-[sulfur-carrier protein] => 2-[(2R,5Z)-2-Carboxy-4-methylthiazol-5(2H)-ylidene]ethyl phosphate. 1-Deoxy-D-xylulose 5-phosphate + Iminoglycine + Thiocarboxy-[sulfur-carrier protein] <=> 2-[(2R,5Z)-2-Carboxy-4-methylthiazol-5(2H)-ylidene]ethyl phosphate + Sulfur-carrier protein + 2 H2O (R10247, EC 2.8.1.10). Catalysed by thiazole synthase: PQV96_09615.
5. 2-[(2R,5Z)-2-Carboxy-4-methylthiazol-5(2H)-ylidene]ethyl phosphate => 2-(2-Carboxy-4-methylthiazol-5-yl)ethyl phosphate. Reaction R09977. No gene is listed for this step.
6. New starting compound: Aminoimidazole ribotide => 4-Amino-2-methyl-5-(phosphooxymethyl)pyrimidine. Aminoimidazole ribotide + S-Adenosyl-L-methionine <=> 4-Amino-2-methyl-5-(phosphooxymethyl)pyrimidine + 5'-Deoxyadenosine + L-Methionine + Formate + CO (R03472, EC 4.1.99.17). Catalysed by phosphomethylpyrimidine synthase: thiC (PQV96_17145).
7. 4-Amino-2-methyl-5-(phosphooxymethyl)pyrimidine => 4-Amino-5-hydroxymethyl-2-methylpyrimidine diphosphate. ATP + 4-Amino-2-methyl-5-(phosphooxymethyl)pyrimidine <=> ADP + 4-Amino-5-hydroxymethyl-2-methylpyrimidine diphosphate (R04509, EC 2.7.4.7). Catalysed by hydroxymethylpyrimidine/phosphomethylpyrimidine kinase: thiD (PQV96_09600), PQV96_16265.
8. 4-Amino-5-hydroxymethyl-2-methylpyrimidine diphosphate + 2-(2-Carboxy-4-methylthiazol-5-yl)ethyl phosphate => Thiamin monophosphate. 4-Amino-5-hydroxymethyl-2-methylpyrimidine diphosphate + 2-(2-Carboxy-4-methylthiazol-5-yl)ethyl phosphate <=> Thiamin monophosphate + Diphosphate + CO2 (R10712, EC 2.5.1.3). Catalysed by thiamine-phosphate pyrophosphorylase: PQV96_09620.
9. Thiamin monophosphate => Thiamin diphosphate. ATP + Thiamin monophosphate <=> ADP + Thiamin diphosphate (R00617, EC 2.7.4.16). Catalysed by thiamine-monophosphate kinase: thiL (PQV96_01615).

[Thiamine salvage pathway, HMP/HET => TMP (module M00899, partly present)]
1. 5-(2-Hydroxyethyl)-4-methylthiazole => 4-Methyl-5-(2-phosphooxyethyl)thiazole. Reaction R04448. No gene is listed for this step.
2. New starting compound: 4-Amino-5-hydroxymethyl-2-methylpyrimidine => 4-Amino-2-methyl-5-(phosphooxymethyl)pyrimidine. ATP + 4-Amino-5-hydroxymethyl-2-methylpyrimidine <=> ADP + 4-Amino-2-methyl-5-(phosphooxymethyl)pyrimidine (R03471, EC 2.7.1.49). Catalysed by hydroxymethylpyrimidine/phosphomethylpyrimidine kinase: thiD, PQV96_16265.
3. 4-Amino-2-methyl-5-(phosphooxymethyl)pyrimidine => 4-Amino-5-hydroxymethyl-2-methylpyrimidine diphosphate. Reaction R04509 (thiD, PQV96_16265), as in step 7 of module M00895.
4. 4-Amino-5-hydroxymethyl-2-methylpyrimidine diphosphate + 4-Methyl-5-(2-phosphooxyethyl)thiazole => Thiamin monophosphate. 4-Amino-5-hydroxymethyl-2-methylpyrimidine diphosphate + 4-Methyl-5-(2-phosphooxyethyl)thiazole <=> Diphosphate + Thiamin monophosphate (R03223, EC 2.5.1.3). Catalysed by thiamine-phosphate pyrophosphorylase: PQV96_09620.

[Further reactions]
* Thiamin monophosphate => Thiamine. Thiamin monophosphate + H2O <=> Thiamine + Orthophosphate (R02135, EC 3.1.3.1, 3.1.3.100). Catalysed by alkaline phosphatase: PQV96_03845, PQV96_03850; ribosome biogenesis GTPase / thiamine phosphate phosphatase: rsgA (PQV96_14480).
* Thiamin diphosphate => Thiamin monophosphate. Thiamin diphosphate + H2O <=> Thiamin monophosphate + Orthophosphate (R00615, EC 3.6.1.-). Catalysed by ribosome biogenesis GTPase / thiamine phosphate phosphatase: rsgA.
* Thiamin diphosphate => Thiamin triphosphate. Thiamin diphosphate + ADP <=> Thiamin triphosphate + AMP (R11319, EC 2.7.4.3). Catalysed by adenylate kinase: adk (PQV96_09255).
* D-Glyceraldehyde 3-phosphate + Pyruvate => 1-Deoxy-D-xylulose 5-phosphate. Pyruvate + D-Glyceraldehyde 3-phosphate <=> 1-Deoxy-D-xylulose 5-phosphate + CO2 (R05636, EC 2.2.1.7). Catalysed by 1-deoxy-D-xylulose-5-phosphate synthase: dxs (PQV96_13100).
* [Enzyme]-cysteine + L-Cysteine => [Enzyme]-S-sulfanylcysteine. [Enzyme]-cysteine + L-Cysteine <=> [Enzyme]-S-sulfanylcysteine + L-Alanine (R07460, EC 2.8.1.7). Catalysed by cysteine desulfurase: PQV96_10700.
